Organism: Candidatus Arsenophonus lipoptenae. Proteins placed by automatic annotation (unreviewed entries).

Sub-pathway: 5-phospho-alpha-D-ribose 1-diphosphate from D-ribose 5-phosphate (route I)
Step 1 of 1: ribose-phosphate diphosphokinase (EC 2.7.6.1). Genes: prs (AUT07_00529, A0A109Q7J4)
  D-ribose 5-phosphate + ATP = 5-phospho-alpha-D-ribose 1-diphosphate + AMP + H(+) [RHEA:15609]

Pathway: 5-phospho-alpha-D-ribose 1-diphosphate biosynthesis (metabolic intermediate biosynthesis) in Candidatus Arsenophonus lipoptenae.
